Organism: Glarea lozoyensis 74030. Proteins placed by automatic annotation (unreviewed entries).

Sub-pathway: AMP from adenosine
Step 1 of 1: adenosine kinase (EC 2.7.1.20). Genes: M7I_2290 (H0EID5)
  adenosine + ATP = AMP + ADP + H(+) [RHEA:20824]

Pathway: AMP biosynthesis via salvage pathway (purine metabolism) in Glarea lozoyensis 74030.
